kauralexin biosynthesis

Organism: Zea mays CML69
Source: MaizeGDB_E2P2_CML69 E2P2 pathway table (computationally predicted pathway/genome database)
The source copy stores no step order; order and directions below are inferred from shared metabolites.

Identifier: PWY-6887
Pathway class: Diterpenoid Biosynthesis; Terpenoid Phytoalexin Biosynthesis
Sub-pathways: ent-kaurene biosynthesis I
Expected taxonomic range: Embryophyta
Expected taxonomic range: Embryophyta
References: PMID 16660976, 21402917, 17141283

Summary (from the reference record of this pathway):
General Background Kauralexins are a class of ent-kaurene-related diterpenoid defense compounds found in maize. They are produced in response to a variety of biotic threats, including the larvae of the European corn borer Ostrinia nubilalis and fungi such as Rhizopus microsporus and Fusarium graminearum. Jasmonic acid and ethylene can also work synergistically to promote kauralexin production. Kauralexins can also be detected in the scutella of 19 diverse maize inbred lines suggesting that these compounds are broadly or universally expressed among all maize varieties [PMID 21402917]. Importantly, at low concentrations, kauralexin A3 and kauralexin B3 reduce the growth of R. microsporus and C.graminicola. In addition, in choice and nonchoice assays Ostrinia nubilalis consume less tissue treated with these compounds than untreated control tissue, indicating that kauralexins also have anti-feedant properties [PMID 21402917]. About This Pathway Although many of the compounds in this pathway have been identified experimentally, notably kauralexin A1, A2, A3, and B1, B2, and B3 [PMID 21402917] the overall pathway scheme is proposed largely based on the sequence of enzymatic activities observed in other terpenoid biosynthetic routes, such as juvenile hormone III biosynthesis I. Several lines of evidence suggest that kauralexin production depends on the activity of An2, including the increased level of An2 transcripts that accumulate prior to kauralexin accumulation [PMID 21402917]. Tranformation of ent-CPP to ent-kaurene and ent-isokaurene likely requires the activity two different synthases. In rice, these labdane-related diterpene cyclases show show quite stringent specificity. For example, OsKS1 (kaurane synthase 1) produces ent-kaurene whereas OsKSL5/6 (kaurane-synthase-like 5/6) appears to primarily catalyze the formation of ent-isokaurene [PMID 17141283]. Maize may have similarly stereospecific kaurene synthases. The remainder of the reactions in the pathway are likely catalyzed by one or more cytochrome p450 enzymes and the predicted NADPH cofactors and oxygen inputs have been included on that basis. It is likely that these p450 enzymes would catalyze the formation of an alcohol and then its conversion to an aldehyde and finally a carboxylic acid to give rise to kauralexin A1 and kauralexin B1. The same series of reactions would likely be repeated on a different carbon atom to produce first two alcohols (not shown) followed by aldehydes kauralexin A3 and kauralexin B3 and finally the dicarboxylates kauralexin A2 and kauralexin B2. This series of reactions has been observed for several other p450 enzymes that act in plant secondary metabolism, such as those that participate in costunolide biosynthesis and gibberellin metabolism [PMID 12127586, 20351109, 11722763]. Identification of all of the unknown enzymes and the intermediate compounds that participate in kauralexin biosynthesis will lead to a better understanding of this overall pathway and its role in maize defense against fungi, herbivory, and other biotic threats.

Reaction steps:
1. geranylgeranyl diphosphate => (-)-ent-copalyl diphosphate (EC 5.5.1.13; 5.5.1.13-RXN)
   enzyme: ent-copalyl diphosphate synthase, encoded by Zm00020ab021250, Zm00020ab048660, Zm00020ab168550, Zm00020ab168610, Zm00020ab168650, Zm00020ab168720, Zm00020ab421830
2. (-)-ent-copalyl diphosphate => diphosphate + ent-kaurene (EC 4.2.3.19; 4.2.3.19-RXN)
   enzyme: ent-kaurene synthase, encoded by Zm00020ab061980, Zm00020ab071690, Zm00020ab177930, Zm00020ab421840
3. ent-kaurene + H+ + NADPH + dioxygen => kauralexin A1 + H2O + NADP+ (EC 1.14.13.-; RXN-12599)
   no enzyme is linked to this step in the database
4. kauralexin A1 + dioxygen => kauralexin A3 + H2O (EC 1.13.12.-; RXN-12597)
   no enzyme is linked to this step in the database
5. kauralexin A3 + NADPH + dioxygen => NADP+ + H2O + kauralexin A2 (EC 1.14.13.-; RXN-12598)
   no enzyme is linked to this step in the database
6. (-)-ent-copalyl diphosphate => diphosphate + ent-isokaurene (EC 4.2.3.103; RXN-12593)
   enzyme: ent-isokaurene synthase, encoded by Zm00020ab036250, Zm00020ab061980
   follows step 1
7. ent-isokaurene + H+ + NADPH + dioxygen => kauralexin B1 + H2O + NADP+ (EC 1.14.13.-; RXN-12602)
   no enzyme is linked to this step in the database
8. kauralexin B1 + dioxygen => kauralexin B3 + H2O (EC 1.13.12.-; RXN-12600)
   no enzyme is linked to this step in the database
9. kauralexin B3 + NADPH + dioxygen => NADP+ + H2O + kauralexin B2 (EC 1.14.13.-; RXN-12601)
   no enzyme is linked to this step in the database

Genes (12): Zm00020ab021250, Zm00020ab048660, Zm00020ab168550, Zm00020ab168610, Zm00020ab168650, Zm00020ab168720, Zm00020ab421830, Zm00020ab061980, Zm00020ab071690, Zm00020ab177930, Zm00020ab421840, Zm00020ab036250
